Glycine, serine, alanine, and threonine metabolism in Pedobacter heparinus DSM 2366
Subsystem of EMBL GEMs Pedobacter heparinus DSM 2366, a genome-scale metabolic model of Pedobacter heparinus DSM 2366. It holds 3 reactions and 2 genes.
The model file names no subsystems; reactions are grouped by the subsystem or pathway that their identifiers have in BiGG, VMH, KEGG or MetaCyc, so a group may be only a fragment of its pathway.

1. Glycine C acetyltransferase  irreversible (GLYATi), EC 2.3.1.37
   L-2-Amino-3-oxobutanoate + Coenzyme A => Acetyl-CoA + Glycine  (cytosol)
   Genes: WP_015809428.1

2. L-allo-Threonine Aldolase (THRA2i), EC 4.1.2.5
   L-Allo-threonine => Acetaldehyde + Glycine  (cytosol)
   Genes: WP_015809659.1

3. Threonine aldolase (THRAi), EC 4.1.2.5
   L-Threonine => Acetaldehyde + Glycine  (cytosol)
   Genes: WP_015809659.1